Adenosylcobalamin biosynthesis in Pelosinus fermentans B4

Class: Cofactor biosynthesis. Proteins placed by automatic annotation (unreviewed entries).

Sub-pathway: cob(II)yrinate a,c-diamide from sirohydrochlorin (anaerobic route)
Step 6 of 10: cobalt-precorrin-5B (C(1))-methyltransferase (EC 2.1.1.195). Genes: cbiD (FB4_3332, I9B040)
  Co-precorrin-5B + S-adenosyl-L-methionine = Co-precorrin-6A + S-adenosyl-L-homocysteine [RHEA:26285]
Step 10 of 10: cobyrinate a,c-diamide synthase (glutamine-hydrolyzing) (EC 6.3.5.11). Genes: cbiA (FB4_3340, I8RJU0)
  cob(II)yrinate + 2 L-glutamine + 2 ATP + 2 H2O = cob(II)yrinate a,c diamide + 2 L-glutamate + 2 ADP + 2 phosphate + 2 H(+) [RHEA:26289]

Sub-pathway: adenosylcobalamin from cob(II)yrinate a,c-diamide
Step 2 of 7: corrinoid adenosyltransferase (EC 2.5.1.17). Genes: FB4_3552 (I8RF46)
  2 cob(II)yrinate a,c diamide + reduced [electron-transfer flavoprotein] + 2 ATP = 2 adenosylcob(III)yrinate a,c-diamide + 2 triphosphate + oxidized [electron-transfer flavoprotein] + 3 H(+) [RHEA:11528]
  2 cob(II)alamin + reduced [electron-transfer flavoprotein] + 2 ATP = 2 adenosylcob(III)alamin + 2 triphosphate + oxidized [electron-transfer flavoprotein] + 3 H(+) [RHEA:28671]
Step 5 of 7: adenosylcobinamide-phosphate guanylyltransferase (EC 2.7.7.62); adenosylcobinamide kinase (EC 2.7.1.156). Genes: FB4_3341 (I9LDU4)
  adenosylcob(III)inamide phosphate + GTP + H(+) = adenosylcob(III)inamide-GDP + diphosphate [RHEA:22712]
  adenosylcob(III)inamide + ATP = adenosylcob(III)inamide phosphate + ADP + H(+) [RHEA:15769]
  adenosylcob(III)inamide + GTP = adenosylcob(III)inamide phosphate + GDP + H(+) [RHEA:15765]
Step 7 of 7: adenosylcobinamide-GDP ribazoletransferase (EC 2.7.8.26). Genes: cobS (FB4_0526, I9LF61)
  alpha-ribazole + adenosylcob(III)inamide-GDP = adenosylcob(III)alamin + GMP + H(+) [RHEA:16049]
  alpha-ribazole 5'-phosphate + adenosylcob(III)inamide-GDP = adenosylcob(III)alamin 5'-phosphate + GMP + H(+) [RHEA:23560]
Step 7 of 7: adenosylcobinamide-GDP ribazoletransferase (EC 2.7.8.26). Genes: cobS (FB4_3344, I9LDK1)
  alpha-ribazole 5'-phosphate + adenosylcob(III)inamide-GDP = adenosylcob(III)alamin 5'-phosphate + GMP + H(+) [RHEA:23560]
  alpha-ribazole + adenosylcob(III)inamide-GDP = adenosylcob(III)alamin + GMP + H(+) [RHEA:16049]

Not placed at a step:
Member: threonine-phosphate decarboxylase (EC 4.1.1.81). Genes: FB4_3346 (I9LDU9)
  O-phospho-L-threonine + H(+) = (R)-1-aminopropan-2-yl phosphate + CO2 [RHEA:11492]
Other members. Genes: FB4_3333 (I8RG12), FB4_3338 (I8RG14), cobD (FB4_3343, I8RG19), FB4_3335 (I8RJT8), FB4_3337 (I9B044), cobQ (FB4_3342, I9B048), FB4_0612 (I9B1Q9), FB4_3334 (I9LDJ2), FB4_3339 (I9LDJ6)
